# DNA damage response > interstrand crosslink (ICL) repair

Organism: Oryza alta
Source: MapMan bin assignment (PLAZA 5.0)

DNA damage response > interstrand crosslink (ICL) repair > repair factor (SNM) (2):
GWHGAZTO029346 GWHGAZTO079031

DNA damage response > interstrand crosslink (ICL) repair > dsDNA helicase (FANCJ) (2):
GWHGAZTO099041, GWHGAZTO052631

Identifier: 14.8
Parent bin: DNA damage response
Child terms with annotated genes: DNA damage response > interstrand crosslink (ICL) repair > repair factor (SNM) (2); DNA damage response > interstrand crosslink (ICL) repair > dsDNA helicase (FANCJ) (2)
